# Starch and sucrose metabolism - Bacillus infantis
KEGG pathway bif00500
Organism: Bacillus infantis (Prokaryotes > Bacteria > Bacilli > Bacillus)
Derived from the reference map by orthology, which does not show that the pathway is active here.
Class: Metabolism > Carbohydrate metabolism

## Glycogen biosynthesis, glucose-1P => glycogen/starch (module M00854, complete in this genome)
1. D-Glucose 1-phosphate => UDP-glucose. UTP + D-Glucose 1-phosphate <=> Diphosphate + UDP-glucose (R00289, EC 2.7.7.9). Catalysed by UTP--glucose-1-phosphate uridylyltransferase: N288_12825, N288_13690, N288_24270.
2. UDP-glucose => Amylose. Reaction R00292. No gene is listed for this step.
3. From the substrate of step 1: D-Glucose 1-phosphate => ADP-glucose. ATP + D-Glucose 1-phosphate <=> Diphosphate + ADP-glucose (R00948, EC 2.7.7.27). Catalysed by glucose-1-phosphate adenylyltransferase: N288_20445, glgC (N288_20450).
4. ADP-glucose => Amylose. ADP-glucose + Amylose <=> ADP + Amylose (R02421, EC 2.4.1.21). Catalysed by starch synthase: N288_20440.
5. Amylose <=> Starch (R02110, EC 2.4.1.18). Catalysed by 1,4-alpha-glucan branching enzyme: N288_20455; 1,4-alpha-glucan branching enzyme: N288_18170.

## Glycogen degradation, glycogen => glucose-6P (module M00855, partly present)
1. Starch => D-Glucose 1-phosphate. Starch + Orthophosphate <=> Amylose + D-Glucose 1-phosphate (R02111, EC 2.4.1.1). Catalysed by glycogen phosphorylase: N288_20435; pullulanase: N288_20045, N288_22515.
2. D-Glucose 1-phosphate <=> D-Glucose 6-phosphate (R08639, EC 5.4.2.2). Catalysed by phosphoglucomutase: N288_06225.

## Further reactions
- D-Glucose => D-Glucose 6-phosphate. ATP + D-Glucose <=> ADP + D-Glucose 6-phosphate (R00299, EC 2.7.1.2). Catalysed by glucokinase: N288_14975, N288_18120.
- D-Glucose 6-phosphate <=> D-Fructose 6-phosphate (R00771, EC 5.3.1.9). Catalysed by glucose-6-phosphate isomerase: pgi (N288_20660).
- alpha,alpha'-Trehalose 6-phosphate => D-Glucose + D-Glucose 6-phosphate. H2O + alpha,alpha'-Trehalose 6-phosphate <=> D-Glucose + D-Glucose 6-phosphate (R00837, EC 3.2.1.122, 3.2.1.93). Catalysed by trehalose-6-phosphate hydrolase: N288_08240; maltose-6'-phosphate glucosidase: N288_24430.
- alpha,alpha-Trehalose => alpha,alpha'-Trehalose 6-phosphate. alpha,alpha-Trehalose + Protein N(pi)-phospho-L-histidine <=> alpha,alpha'-Trehalose 6-phosphate + Protein histidine (R02780, EC 2.7.1.201). Catalysed by sugar PTS system EIIA component: N288_16255; trehalose PTS system EIIBC or EIIBCA component: N288_08230, N288_24745.
- Cellobiose => D-Glucose. Cellobiose + H2O <=> 2 D-Glucose (R00306, EC 3.2.1.21). Catalysed by beta-glucosidase: N288_05115.
- Cellobiose => 6-Phospho-beta-D-glucosyl-(1,4)-D-glucose. Protein N(pi)-phospho-L-histidine + Cellobiose <=> Protein histidine + 6-Phospho-beta-D-glucosyl-(1,4)-D-glucose (R11172, EC 2.7.1.205). Catalysed by cellobiose PTS system EIIA component: N288_10565; cellobiose PTS system EIIB component: N288_10545, N288_10560; cellobiose PTS system EIIC component: N288_10550.
- 6-Phospho-beta-D-glucosyl-(1,4)-D-glucose => D-Glucose 6-phosphate + D-Glucose. 6-Phospho-beta-D-glucosyl-(1,4)-D-glucose + H2O <=> D-Glucose + D-Glucose 6-phosphate (R00839, EC 3.2.1.86). Catalysed by 6-phospho-beta-glucosidase: N288_10570; 6-phospho-beta-glucosidase: N288_05165, N288_14185, N288_22775, N288_22835.
- Cellodextrin => Cellobiose + D-Glucose. Cellodextrin + (n-2) H2O <=> (n-2) D-Glucose + Cellobiose (R02887, EC 3.2.1.21). Catalysed by beta-glucosidase: N288_05115.
- Starch <=> Dextrin + Maltose (R02112, EC 3.2.1.133). Catalysed by cyclomaltodextrinase / maltogenic alpha-amylase / neopullulanase: N288_07355.
- Maltose => D-Glucose. Maltose + H2O <=> 2 D-Glucose (R00028, EC 3.2.1.20). Catalysed by alpha-glucosidase: N288_07385, N288_03215, N288_24275, N288_22375, N288_23045.
- Maltose => Maltose 6'-phosphate. Protein N(pi)-phospho-L-histidine + Maltose <=> Protein histidine + Maltose 6'-phosphate (R04111, EC 2.7.1.208). Catalysed by sugar PTS system EIIA component: N288_16255; maltose/glucose PTS system EIICB component: N288_24435.
- Maltose 6'-phosphate => D-Glucose + D-Glucose 6-phosphate. H2O + Maltose 6'-phosphate <=> D-Glucose + D-Glucose 6-phosphate (R00838, EC 3.2.1.122). Catalysed by maltose-6'-phosphate glucosidase: N288_24430.
- Dextrin => D-Glucose. Dextrin + H2O <=> D-Glucose + Dextrin (R01791, EC 3.2.1.10). Catalysed by oligo-1,6-glucosidase: N288_08235.
- Cyclomaltodextrin => Maltodextrin. Cyclomaltodextrin + H2O <=> Maltodextrin (R03122, EC 3.2.1.54). Catalysed by cyclomaltodextrinase / maltogenic alpha-amylase / neopullulanase: N288_07355.
- Maltodextrin => Maltose. Maltodextrin + H2O <=> Maltose (R11262, EC 3.2.1.133). Catalysed by cyclomaltodextrinase / maltogenic alpha-amylase / neopullulanase: N288_07355.
- Sucrose => D-Glucose + D-Fructose. Sucrose + H2O <=> D-Fructose + D-Glucose (R00801, EC 3.2.1.10, 3.2.1.20). Catalysed by oligo-1,6-glucosidase: N288_08235; alpha-glucosidase: N288_07385, N288_03215, N288_24275, N288_22375, N288_23045.
- D-Fructose => D-Fructose 6-phosphate. ATP + D-Fructose <=> ADP + D-Fructose 6-phosphate (R00760, EC 2.7.1.4). Catalysed by fructokinase: N288_22765.
- Sucrose => Sucrose 6-phosphate. Sucrose + Protein N(pi)-phospho-L-histidine <=> Sucrose 6-phosphate + Protein histidine (R00811, EC 2.7.1.211). Catalysed by sucrose PTS system EIIBCA or EIIBC component: N288_15360.
- Dextran <=> Isomaltose (R11309, EC 3.2.1.11). Catalysed by dextranase: N288_03210.
- Isomaltose => D-Glucose. Isomaltose + H2O <=> alpha-D-Glucose + D-Glucose (R01718, EC 3.2.1.10). Catalysed by oligo-1,6-glucosidase: N288_08235.
- beta-D-Glucoside => D-Glucose. beta-D-Glucoside + H2O <=> D-Glucose + ROH (R03527, EC 3.2.1.21). Catalysed by beta-glucosidase: N288_05115.

## Modules complete in this genome
- Glycogen biosynthesis, glucose-1P => glycogen/starch (M00854)
